# Homologous recombination - Streptomyces okerensis
KEGG pathway soke03440
Organism: Streptomyces okerensis (Prokaryotes > Bacteria > Actinomycetota > Streptomyces)
Genes are placed on KEGG's reference pathway by orthology. The organism may not use every step.
Only part of this genome's gene assignments is listed here.
Class: Genetic Information Processing > Replication and repair

Homologous recombination (HR) is essential for the accurate repair of DNA double-strand breaks (DSBs), potentially lethal lesions. HR takes place in the late S-G2 phase of the cell cycle and involves the generation of a single-stranded region of DNA, followed by strand invasion, formation of a Holliday junction, DNA synthesis using the intact strand as a template, branch migration and resolution. It is investigated that RecA/Rad51 family proteins play a central role. The breast cancer susceptibility protein Brca2 and the RecQ helicase BLM (Bloom syndrome mutated) are tumor suppressors that maintain genome integrity, at least in part, through HR.

Genes
- ruvC (ACE1N8_06035): crossover junction endodeoxyribonuclease RuvC [K01159; EC 3.1.21.10]
- dnaB (ACE1N8_17360): replicative DNA helicase [K02314; EC 5.6.2.3]
- dnaG (ACE1N8_11335): DNA primase [K02316; EC 2.7.7.101]
- polA (ACE1N8_08655): DNA polymerase I [K02335; EC 2.7.7.7]
- dnaE (ACE1N8_08980): DNA polymerase III subunit alpha [K02337; EC 2.7.7.7]
- dnaN (ACE1N8_17525): DNA polymerase III subunit beta [K02338; EC 2.7.7.7]
- ruvA (ACE1N8_06030): Holliday junction branch migration protein RuvA [K03550]
- ruvB (ACE1N8_06025): holliday junction DNA helicase RuvB [K03551; EC 5.6.2.4]
- recA (ACE1N8_26505): recombination protein RecA [K03553]
- recX (ACE1N8_26510): regulatory protein [K03565]
- recO (ACE1N8_11485): DNA repair protein RecO (recombination protein O) [K03584]
- recF (ACE1N8_17535): DNA replication and repair protein RecF [K03629]
- recN (ACE1N8_07385): DNA repair protein RecN (Recombination protein N) [K03631]
- recG (ACE1N8_25600): ATP-dependent DNA helicase RecG [K03655; EC 5.6.2.4]
